Organism: Photobacterium carnosum. Proteins placed by automatic annotation (unreviewed entries).

Sub-pathway: AMP from IMP
Step 1 of 2: adenylosuccinate synthase (EC 6.3.4.4). Genes: purA (CIK00_18415, A0A2N4UN63), purA (CIK00_05545, A0A2N4UV02)
  IMP + L-aspartate + GTP = N(6)-(1,2-dicarboxyethyl)-AMP + GDP + phosphate + 2 H(+) [RHEA:15753]
Step 2 of 2: adenylosuccinate lyase (EC 4.3.2.2). Genes: CIK00_09660 (A0A2N4UT01)
  N(6)-(1,2-dicarboxyethyl)-AMP = fumarate + AMP [RHEA:16853]
  (2S)-2-[5-amino-1-(5-phospho-beta-D-ribosyl)imidazole-4-carboxamido]succinate = 5-amino-1-(5-phospho-beta-D-ribosyl)imidazole-4-carboxamide + fumarate [RHEA:23920]

Pathway: AMP biosynthesis via de novo pathway (purine metabolism) in Photobacterium carnosum.
